Organism: Rattus norvegicus (translated from human by orthology)

Regulation collected from pathway and interaction resources:
1. Binding partners, no direction known: A0A0G2JZP9 [HPRD, SPIKE; PMID 15231748, 16189514]; Laptm5 [HPRD, SPIKE; PMID 15231748]; Rnf11l2 [HPRD, SPIKE; PMID 15231748, 16189514]

Target: Epn3
Identifier: A0A8I6A3U9